# Protein biosynthesis > ribosome biogenesis > rRNA biosynthesis > post-transcriptional rRNA modification > pseudouridylation > H/ACA small nucleolar ribonucleoprotein (snoRNP) rRNA pseudouridylation complex > core component Gar1

Organism: Allium sativum
Source: MapMan bin assignment (PLAZA 5.0)

Genes assigned to this bin (2):
- Asa6G04934
- Asa6G04933

Identifier: 17.1.1.2.2.1.2
Parent bin: Protein biosynthesis > ribosome biogenesis > rRNA biosynthesis > post-transcriptional rRNA modification > pseudouridylation > H/ACA small nucleolar ribonucleoprotein (snoRNP) rRNA pseudouridylation complex
